Pyrimidine degradation in archaeon GW2011 AR20

Genome GCA_000830315.1 (Other_Archaea); 1 of 7 orthologous groups present.

- NfnB, Malonic semialdehyde reductase (COG0778; EC 1.1.1.298): QT11_C0001G0106 (AJF62264.1, 211 aa)
Not found in this genome: SsuD (COG2141), PncA (COG1335), RidA (COG0251), YdfG (COG4221), RutF (COG1853), UraA (COG2233)
